L-methionine biosynthesis via de novo pathway in Nitratidesulfovibrio vulgaris str. Hildenborough

Class: Amino-acid biosynthesis. Proteins placed by automatic annotation (unreviewed entries).

Sub-pathway: L-homoserine from L-aspartate
Step 1 of 3: aspartate kinase (EC 2.7.2.4). Genes: DVU_1913 (Q72AS8)
  L-aspartate + ATP = 4-phospho-L-aspartate + ADP [RHEA:23776]
Step 2 of 3: aspartate-semialdehyde dehydrogenase (EC 1.2.1.11). Genes: asd (DVU_3048, Q726Q8)
  L-aspartate 4-semialdehyde + phosphate + NADP(+) = 4-phospho-L-aspartate + NADPH + H(+) [RHEA:24284]
Step 3 of 3: homoserine dehydrogenase (EC 1.1.1.3). Genes: hom (DVU_0890, Q72DN9)
  L-homoserine + NADP(+) = L-aspartate 4-semialdehyde + NADPH + H(+) [RHEA:15761]

Sub-pathway: L-methionine from L-homocysteine (MetH route)
Step 1 of 1: methionine synthase (EC 2.1.1.13). Genes: DVU_1585 (Q72BP9)
  (6S)-5-methyl-5,6,7,8-tetrahydrofolate + L-homocysteine = (6S)-5,6,7,8-tetrahydrofolate + L-methionine [RHEA:11172]
